Organism: Aspergillus rambellii. Proteins placed by automatic annotation (unreviewed entries).

Sub-pathway: 2-oxobutanoate from L-threonine
Step 1 of 1: threonine ammonia-lyase (EC 4.3.1.19). Genes: ARAM_003343 (A0A0F8X9N6)
  L-threonine = 2-oxobutanoate + NH4(+) [RHEA:22108]

Sub-pathway: L-isoleucine from 2-oxobutanoate
Step 1 of 4: acetolactate synthase (EC 2.2.1.6). Genes: ARAM_001763 (A0A0F8U9A0)
  2 pyruvate + H(+) = (2S)-2-acetolactate + CO2 [RHEA:25249]
Step 2 of 4: ketol-acid reductoisomerase (NADP(+)) (EC 1.1.1.86); ketol-acid reductoisomerase [NAD(P)(+)] (EC 1.1.1.383). Genes: ARAM_000078 (A0A0F8UUE1)
  (2R)-2,3-dihydroxy-3-methylbutanoate + NADP(+) = (2S)-2-acetolactate + NADPH + H(+) [RHEA:22068]
  (2R,3R)-2,3-dihydroxy-3-methylpentanoate + NADP(+) = (S)-2-ethyl-2-hydroxy-3-oxobutanoate + NADPH + H(+) [RHEA:13493]
Step 3 of 4: dihydroxy-acid dehydratase (EC 4.2.1.9). Genes: ARAM_005589 (A0A0F8U9H1)
  (2R)-2,3-dihydroxy-3-methylbutanoate = 3-methyl-2-oxobutanoate + H2O [RHEA:24809]
  (2R,3R)-2,3-dihydroxy-3-methylpentanoate = (S)-3-methyl-2-oxopentanoate + H2O [RHEA:27694]
Step 3 of 4: dihydroxy-acid dehydratase (EC 4.2.1.9). Genes: ARAM_003262 (A0A0F8V647)
  (2R,3R)-2,3-dihydroxy-3-methylpentanoate = (S)-3-methyl-2-oxopentanoate + H2O [RHEA:27694]
  (2R)-2,3-dihydroxy-3-methylbutanoate = 3-methyl-2-oxobutanoate + H2O [RHEA:24809]

Not placed at a step:
Other members. Genes: ARAM_004061 (A0A0F8UKE2)

Pathway: L-isoleucine biosynthesis (amino-acid biosynthesis) in Aspergillus rambellii.
